D-alanine biosynthesis in Achromobacter kerstersii

Class: Amino-acid biosynthesis. Proteins placed by automatic annotation (unreviewed entries).

Sub-pathway: D-alanine from L-alanine
Step 1 of 1: alanine racemase (EC 5.1.1.1). Genes: dadX (LMG3441_01711, A0A6S6ZNM4)
  L-alanine = D-alanine [RHEA:20249]
